Peptidoglycan biosynthesis in Xanthomonas graminis pv. arrhenatheri LMG 727

Class: Cell wall biogenesis. Proteins placed by automatic annotation (unreviewed entries).

Member: D-alanine--D-alanine ligase (EC 6.3.2.4). Genes: ddlA (XTALMG727_1706, A0A0K2ZL75), ddlB (XTALMG727_2496, A0A0K2ZZT6)
  2 D-alanine + ATP = D-alanyl-D-alanine + ADP + phosphate + H(+) [RHEA:11224]
Member: UDP-N-acetylmuramate dehydrogenase (EC 1.3.1.98). Genes: murB (XTALMG727_0245, A0A0K2ZCV7)
  UDP-N-acetyl-alpha-D-muramate + NADP(+) = UDP-N-acetyl-3-O-(1-carboxyvinyl)-alpha-D-glucosamine + NADPH + H(+) [RHEA:12248]
Member: UDP-N-acetylmuramoyl-L-alanine--D-glutamate ligase (EC 6.3.2.9); UDP-N-acetylmuramoyl-L-alanine--L-glutamate ligase (EC 6.3.2.53). Genes: murD (XTALMG727_2958, A0A0K2ZWF0)
  UDP-N-acetyl-alpha-D-muramoyl-L-alanine + D-glutamate + ATP = UDP-N-acetyl-alpha-D-muramoyl-L-alanyl-D-glutamate + ADP + phosphate + H(+) [RHEA:16429]
  UDP-N-acetyl-alpha-D-muramoyl-L-alanine + L-glutamate + ATP = UDP-N-acetyl-alpha-D-muramoyl-L-alanyl-L-glutamate + ADP + phosphate + H(+) [RHEA:58816]
Member: UDP-N-acetylglucosamine 1-carboxyvinyltransferase (EC 2.5.1.7). Genes: murA (XTALMG727_3006, A0A0K3A3V7)
  phosphoenolpyruvate + UDP-N-acetyl-alpha-D-glucosamine = UDP-N-acetyl-3-O-(1-carboxyvinyl)-alpha-D-glucosamine + phosphate [RHEA:18681]
Member: UDP-N-acetylmuramate--L-alanine ligase (EC 6.3.2.8). Genes: murC (XTALMG727_2497, A0A0K2ZT20)
  UDP-N-acetyl-alpha-D-muramate + L-alanine + ATP = UDP-N-acetyl-alpha-D-muramoyl-L-alanine + ADP + phosphate + H(+) [RHEA:23372]
Member: UDP-N-acetylmuramoyl-L-alanyl-D-glutamate--2,6-diaminopimelate ligase (EC 6.3.2.13). Genes: murE (XTALMG727_2502, A0A0K2ZX91)
  UDP-N-acetyl-alpha-D-muramoyl-L-alanyl-D-glutamate + meso-2,6-diaminopimelate + ATP = UDP-N-acetyl-alpha-D-muramoyl-L-alanyl-gamma-D-glutamyl-meso-2,6-diaminopimelate + ADP + phosphate + H(+) [RHEA:23676]
Member: peptidoglycan glycosyltransferase (EC 2.4.99.28). Genes: mrdB (XTALMG727_1407, A0A0K2ZN55), mtgA (XTALMG727_1604, A0A0K2ZS50), pbpC (XTALMG727_2199, A0A0K2ZSF4), ftsW (XTALMG727_2499, A0A0K2ZZU7), XTALMG727_3727 (A0A0K3A4X9), mrcA (XTALMG727_3808, A0A0K3AAM3)
  [GlcNAc-(1->4)-Mur2Ac(oyl-L-Ala-gamma-D-Glu-L-Lys-D-Ala-D-Ala)](n)-di-trans,octa-cis-undecaprenyl diphosphate + beta-D-GlcNAc-(1->4)-Mur2Ac(oyl-L-Ala-gamma-D-Glu-L-Lys-D-Ala-D-Ala)-di-trans,octa-cis-undecaprenyl diphosphate = [GlcNAc-(1->4)-Mur2Ac(oyl-L-Ala-gamma-D-Glu-L-Lys-D-Ala-D-Ala)](n+1)-di-trans,octa-cis-undecaprenyl diphosphate + di-trans,octa-cis-undecaprenyl diphosphate + H(+) [RHEA:23708]
Member: UDP-N-acetylmuramoyl-tripeptide--D-alanyl-D-alanine ligase (EC 6.3.2.10). Genes: murF (XTALMG727_2501, A0A0K2ZSM7)
  D-alanyl-D-alanine + UDP-N-acetyl-alpha-D-muramoyl-L-alanyl-gamma-D-glutamyl-meso-2,6-diaminopimelate + ATP = UDP-N-acetyl-alpha-D-muramoyl-L-alanyl-gamma-D-glutamyl-meso-2,6-diaminopimeloyl-D-alanyl-D-alanine + ADP + phosphate + H(+) [RHEA:28374]
Member: phospho-N-acetylmuramoyl-pentapeptide-transferase (EC 2.7.8.13). Genes: mraY (XTALMG727_2500, A0A0K2ZT30)
  UDP-N-acetyl-alpha-D-muramoyl-L-alanyl-gamma-D-glutamyl-meso-2,6-diaminopimeloyl-D-alanyl-D-alanine + di-trans,octa-cis-undecaprenyl phosphate = di-trans,octa-cis-undecaprenyl diphospho-N-acetyl-alpha-D-muramoyl-L-alanyl-D-glutamyl-meso-2,6-diaminopimeloyl-D-alanyl-D-alanine + UMP [RHEA:28386]
Member: undecaprenyldiphospho-muramoylpentapeptide beta-N-acetylglucosaminyltransferase (EC 2.4.1.227). Genes: murG (XTALMG727_2498, A0A0K2ZSL7)
  di-trans,octa-cis-undecaprenyl diphospho-N-acetyl-alpha-D-muramoyl-L-alanyl-D-glutamyl-meso-2,6-diaminopimeloyl-D-alanyl-D-alanine + UDP-N-acetyl-alpha-D-glucosamine = di-trans,octa-cis-undecaprenyl diphospho-[N-acetyl-alpha-D-glucosaminyl-(1->4)]-N-acetyl-alpha-D-muramoyl-L-alanyl-D-glutamyl-meso-2,6-diaminopimeloyl-D-alanyl-D-alanine + UDP + H(+) [RHEA:31227]
Member: UDP-N-acetyl-alpha-D-muramoyl-L-alanyl-L-glutamate epimerase (EC 5.1.1.23). Genes: murL (XTALMG727_2959, A0A0K3A109)
  UDP-N-acetyl-alpha-D-muramoyl-L-alanyl-L-glutamate + ATP + H2O = UDP-N-acetyl-alpha-D-muramoyl-L-alanyl-D-glutamate + AMP + diphosphate + H(+) [RHEA:58812]
Other members. Genes: murJ (XTALMG727_0138, A0A0K2ZBS0), mrdA (XTALMG727_1406, A0A0K2ZQK8), dacC (XTALMG727_1412, A0A0K2ZQM6), XTALMG727_2189 (A0A0K2ZS95), ftsI (XTALMG727_2503, A0A0K2ZUV2)
